Glycerophospholipid metabolism in Eubacterium limosum ERR2221373 (part 1 of 2)
Subsystem of AGORA2 Eubacterium limosum ERR2221373, a genome-scale metabolic model of Eubacterium limosum ERR2221373, version 2.01. It holds 164 reactions and 31 genes.

reaction | equation | compartment | EC | gene rule | PMID
anteisoheptadecanoyl-UDP-glucosyltransferase (monoglucosyl) | 1,2-Dianteisoheptadecanoyl-sn-glycerol + UDPglucose <=> H+ + Monoglucosyl-1,2 dianteisoheptadecanoylglycerol + UDP | cytosol | - | ERR2221373.contigs.RAST.CDS.1908 | -
anteisoheptadecanoyl-UDP-glucosyltransferase (diglucosyl) | Monoglucosyl-1,2 dianteisoheptadecanoylglycerol + UDPglucose <=> Diglucosyl-1,2 dianteisoheptadecanoylglycerol + H+ + UDP | cytosol | - | ERR2221373.contigs.RAST.CDS.1908 | -
14-methyl-hexa-decanoyl-ACP[acyl-carrier-protein] transferase | 14-methyl-hexa-decanoyl-ACP + CoA <=> acyl carrier protein + fa12coa,Anteiso-C17:0 CoA Anteisoheptadecanoyl-CoA | cytosol | 2.3.1.180 | ERR2221373.contigs.RAST.CDS.1478 | -
2-methylbutanoyl-CoA[acyl-carrier-protein] transferase | 2-methylbutanoyl-CoA(4-) + acyl carrier protein <=> 2-methylbutanoyl-ACP,2-methylbutyryl-ACP + CoA | cytosol | 2.3.1.180 | ERR2221373.contigs.RAST.CDS.1478 | -
12-methyl-tetra-decanoyl-ACP[acyl-carrier-protein] transferase | 12-methyl-tetra-decanoyl-ACP + CoA <=> acyl carrier protein + fa4coa,Anteiso-C15:0 CoA Anteisopentadecanoyl-CoA | cytosol | 2.3.1.180 | ERR2221373.contigs.RAST.CDS.1478 | -
2-methylpropionyl-CoA[acyl-carrier-protein] transferase | acyl carrier protein + isobutyryl-CoA(4-) <=> 2-methylpropionyl-ACP,isobutyryl-ACP + CoA | cytosol | 2.3.1.180 | ERR2221373.contigs.RAST.CDS.1478 | -
14-methyl-pentadecanoyl-ACP[acyl-carrier-protein] transferase | 14-methyl-pentadecanoyl-ACP + CoA <=> acyl carrier protein + fa6coa,Iso-C16:0 CoA Isohexadecanoyl-CoA | cytosol | 2.3.1.180 | ERR2221373.contigs.RAST.CDS.1478 | -
15-methyl-hexa-decanoyl-ACP[acyl-carrier-protein] transferase | 15-methyl-hexa-decanoyl-ACP + CoA <=> acyl carrier protein + fa11coa, Iso-C17:0 CoA Isoheptadecanoyl-CoA | cytosol | 2.3.1.180 | ERR2221373.contigs.RAST.CDS.1478 | -
13-methyl-tetra-decanoyl-ACP[acyl-carrier-protein] transferase | 13-methyl-tetra-decanoyl-ACP + CoA <=> acyl carrier protein + fa3coa,Iso-C15:0 CoA Isopentadecanoyl-CoA | cytosol | 2.3.1.180 | ERR2221373.contigs.RAST.CDS.1478 | -
12-methyl-tridecanoyl-ACP[acyl-carrier-protein] transferase | 12-methyl-tridecanoyl-ACP + CoA <=> acyl carrier protein + fa1coa,Iso-C14:0 CoA Isotetradecanoyl-CoA | cytosol | 2.3.1.180 | ERR2221373.contigs.RAST.CDS.1478 | -
3-methylbutanoyl-CoA[acyl-carrier-protein] transferase | acyl carrier protein + Isovaleryl-CoA <=> 3-methylbutanoyl-ACP,isovaleryl-ACP + CoA | cytosol | 2.3.1.180 | ERR2221373.contigs.RAST.CDS.1478 | -
hexadecanoyl-ACP[acyl-carrier-protein] transferase | CoA + Palmitoyl-ACP (n-C16:0ACP) <=> acyl carrier protein + Palmitoyl-CoA (n-C16:0CoA) | cytosol | 2.3.1.180 | ERR2221373.contigs.RAST.CDS.1478 | -
stearyl-ACP[acyl-carrier-protein] transferase | CoA + Octadecanoyl-ACP (n-C18:0ACP) <=> acyl carrier protein + Stearoyl-CoA (n-C18:0CoA) | cytosol | 2.3.1.180 | ERR2221373.contigs.RAST.CDS.1478 | -
tetradecanoyl-ACP[acyl-carrier-protein] transferase | CoA + Myristoyl-ACP (n-C14:0ACP) <=> acyl carrier protein + Tetradecanoyl-CoA (n-C14:0CoA) | cytosol | 2.3.1.180 | ERR2221373.contigs.RAST.CDS.1478 | -
myristoyl-1-acylglycerol-3-phosphate O-acyltransferase | 1-tetradecanoyl-sn-glycerol 3-phosphate + Tetradecanoyl-CoA (n-C14:0CoA) => CoA + 1,2-ditetradecanoyl-sn-glycerol 3-phosphate | cytosol | 2.3.1.51 | ERR2221373.contigs.RAST.CDS.1373 or ERR2221373.contigs.RAST.CDS.966 | -
CDP-diacylglycerol synthetase (n-C14:0) | CTP + H+ + 1,2-ditetradecanoyl-sn-glycerol 3-phosphate => CDP-1,2-ditetradecanoylglycerol + Diphosphate | cytosol | 2.7.7.41 | ERR2221373.contigs.RAST.CDS.1435 | -
Phosphatidylglycerol synthase (n-C14:0) | CDP-1,2-ditetradecanoylglycerol + Glycerol 3-phosphate => CMP + H+ + Phosphatidylglycerophosphate (ditetradecanoyl, n-C14:0) | cytosol | 2.7.8.5 | ERR2221373.contigs.RAST.CDS.1143 or ERR2221373.contigs.RAST.CDS.2459 | -
phosphatidylglycerol phosphate phosphatase (n-C14:0) | H2O + Phosphatidylglycerophosphate (ditetradecanoyl, n-C14:0) => Phosphatidylglycerol (ditetradecanoyl, n-C14:0) + phosphate | cytosol | 3.1.3.27 | ERR2221373.contigs.RAST.CDS.1410 | -
myristoyl-cardiolipin synthase | 2 Phosphatidylglycerol (ditetradecanoyl, n-C14:0) <=> cardiolipin (tetratetradecanoyl, n-C14:0) + Glycerol | cytosol | 2.7.8.- | ERR2221373.contigs.RAST.CDS.3893 | -
palmitoyl-cardiolipin synthase | 2 Phosphatidylglycerol (dihexadecanoyl, n-C16:0) <=> cardiolipin (tetrahexadecanoyl, n-C16:0) + Glycerol | cytosol | 2.7.8.- | ERR2221373.contigs.RAST.CDS.3893 | -
stearoyl-cardiolipin synthase | 2 Phosphatidylglycerol (dioctadecanoyl, n-C18:0) <=> cardiolipin (tetraoctadecanoyl, n-C18:0) + Glycerol | cytosol | 2.7.8.- | ERR2221373.contigs.RAST.CDS.3893 | -
anteisopentadecanoyl-cardiolipin synthase | 2 Phosphatidylglycerol (12-methyl-tetradecanoyl, anteiso-C15) <=> cardiolipin (12-methyl-tetradecanoyl, anteiso-C15) + Glycerol | cytosol | 2.7.8.- | ERR2221373.contigs.RAST.CDS.3893 | -
anteisoheptadecanoyl-cardiolipin synthase | 2 Phosphatidylglycerol (14-methyl-hexadecanoyl, anteiso-C17) <=> cardiolipin (14-methyl-hexadecanoyl, anteiso-C17) + Glycerol | cytosol | 2.7.8.- | ERR2221373.contigs.RAST.CDS.3893 | -
isotetradecanoyl-cardiolipin synthase | 2 Phosphatidylglycerol (12-methyltridecanoyl, iso-C14) <=> cardiolipin (12-methyl-tridecanoyl, iso-C14) + Glycerol | cytosol | 2.7.8.- | ERR2221373.contigs.RAST.CDS.3893 | -
isopentadecanoyl-cardiolipin synthase | 2 Phosphatidylglycerol (13-methyltetradecanoyl, iso-C15) <=> cardiolipin (13-methyl-tetradecanoyl, iso-C15) + Glycerol | cytosol | 2.7.8.- | ERR2221373.contigs.RAST.CDS.3893 | -
isohexadecanoyl-cardiolipin synthase | 2 Phosphatidylglycerol (14-methylpentadecanoyl, iso-C16) <=> cardiolipin (14-methyl-pentadecanoyl, iso-C16) + Glycerol | cytosol | 2.7.8.- | ERR2221373.contigs.RAST.CDS.3893 | -
isoheptadecanoyl-cardiolipin synthase | 2 Phosphatidylglycerol (15-methyl-hexadecanoyl, iso-C17) <=> cardiolipin (15-methyl-hexadecanoyl, iso-C17) + Glycerol | cytosol | 2.7.8.- | ERR2221373.contigs.RAST.CDS.3893 | -
Glycerol dehydrogenase | Glycerol + NAD+ => glycerone + H+ + NADH | cytosol | 1.1.1.6 | ERR2221373.contigs.RAST.CDS.1452 or ERR2221373.contigs.RAST.CDS.1280 or ERR2221373.contigs.RAST.CDS.1981 | -
dihydroxyacetone kinase | ATP + glycerone => ADP + Dihydroxyacetone phosphate + H+ | cytosol | 2.7.1.29 | ERR2221373.contigs.RAST.CDS.1667 | -
Glycerol-3-Phosphate Dehydrogenase (NAD) | Glycerol 3-phosphate + NAD+ <=> Dihydroxyacetone phosphate + H+ + NADH | cytosol | 1.1.1.94 | ERR2221373.contigs.RAST.CDS.2381 or ERR2221373.contigs.RAST.CDS.2032 | -
Glycerol Kinase | ATP + Glycerol => ADP + Glycerol 3-phosphate + H+ | cytosol | 2.7.1.30 | ERR2221373.contigs.RAST.CDS.3661 or ERR2221373.contigs.RAST.CDS.1600 or ERR2221373.contigs.RAST.CDS.1459 or ERR2221373.contigs.RAST.CDS.3700 or ERR2221373.contigs.RAST.CDS.3510 or ERR2221373.contigs.RAST.CDS.1058 | -
glycerol-3-phosphate acyltransferase (C12:0) | Dodecanoyl-ACP (n-C12:0ACP) + Glycerol 3-phosphate => 1-acyl-sn-glycerol 3-phosphate(2-) + acyl carrier protein | cytosol | 2.3.1.15 | ERR2221373.contigs.RAST.CDS.3530 and ERR2221373.contigs.RAST.CDS.2447 | -
1-tetradecanoyl-sn-glycerol 3-phosphate O-acyltransferase (n-C12:0) | 1-acyl-sn-glycerol 3-phosphate(2-) + Dodecanoyl-ACP (n-C12:0ACP) => acyl carrier protein + 1,2-didodecanoyl-sn-glycerol 3-phosphate | cytosol | 2.3.1.51 | ERR2221373.contigs.RAST.CDS.966 or ERR2221373.contigs.RAST.CDS.1373 | -
CDP-diacylglycerol synthetase (n-C12:0) | CTP + H+ + 1,2-didodecanoyl-sn-glycerol 3-phosphate => CDP-1,2-didodecanoylglycerol + Diphosphate | cytosol | 2.7.7.41 | ERR2221373.contigs.RAST.CDS.1435 | -
Phosphatidylglycerol synthase (n-C12:0) | CDP-1,2-didodecanoylglycerol + Glycerol 3-phosphate => CMP + H+ + Phosphatidylglycerophosphate (didodecanoyl, n-C12:0) | cytosol | 2.7.8.5 | ERR2221373.contigs.RAST.CDS.1143 or ERR2221373.contigs.RAST.CDS.2459 | -
phosphatidylglycerol phosphate phosphatase (n-C14:0) | H2O + Phosphatidylglycerophosphate (didodecanoyl, n-C12:0) => Phosphatidylglycerol (didodecanoyl, n-C12:0) + phosphate | cytosol | 3.1.3.27 | ERR2221373.contigs.RAST.CDS.1410 | -
Lysophospholipase L1 (2-acylglycerophosphotidate, n-C12:0) | 1-acyl-sn-glycerol 3-phosphate(2-) + H2O => laurate + Glycerol 3-phosphate + H+ | cytosol | 3.1.1.5 | ERR2221373.contigs.RAST.CDS.3073 or ERR2221373.contigs.RAST.CDS.2861 or ERR2221373.contigs.RAST.CDS.1250 | -
glycerol-3-phosphate acyltransferase (C14:0) | Glycerol 3-phosphate + Myristoyl-ACP (n-C14:0ACP) => 1-tetradecanoyl-sn-glycerol 3-phosphate + acyl carrier protein | cytosol | 2.3.1.15 | ERR2221373.contigs.RAST.CDS.3530 and ERR2221373.contigs.RAST.CDS.2447 | -
1-tetradecanoyl-sn-glycerol 3-phosphate O-acyltransferase (n-C14:0) | 1-tetradecanoyl-sn-glycerol 3-phosphate + Myristoyl-ACP (n-C14:0ACP) => acyl carrier protein + 1,2-ditetradecanoyl-sn-glycerol 3-phosphate | cytosol | 2.3.1.51 | ERR2221373.contigs.RAST.CDS.1373 or ERR2221373.contigs.RAST.CDS.966 | -
Lysophospholipase L1 (2-acylglycerophosphotidate, n-C14:0) | 1-tetradecanoyl-sn-glycerol 3-phosphate + H2O => Glycerol 3-phosphate + H+ + tetradecanoate (n-C14:0) | cytosol | 3.1.1.5 | ERR2221373.contigs.RAST.CDS.1250 or ERR2221373.contigs.RAST.CDS.3073 or ERR2221373.contigs.RAST.CDS.2861 | -
glycerol-3-phosphate acyltransferase (C14:1) | Glycerol 3-phosphate + cis-tetradec-7-enoyl-[acyl-carrier protein] (n-C14:1) => 1-tetradec-7-enoyl-sn-glycerol 3-phosphate + acyl carrier protein | cytosol | 2.3.1.15 | ERR2221373.contigs.RAST.CDS.3530 and ERR2221373.contigs.RAST.CDS.2447 | -
1-tetradec-7-enoyl-sn-glycerol 3-phosphate O-acyltransferase (n-C14:1) | 1-tetradec-7-enoyl-sn-glycerol 3-phosphate + cis-tetradec-7-enoyl-[acyl-carrier protein] (n-C14:1) => acyl carrier protein + 1,2-ditetradec-7-enoyl-sn-glycerol 3-phosphate | cytosol | 2.3.1.51 | ERR2221373.contigs.RAST.CDS.1373 or ERR2221373.contigs.RAST.CDS.966 | -
CDP-diacylglycerol synthetase (n-C14:1) | CTP + H+ + 1,2-ditetradec-7-enoyl-sn-glycerol 3-phosphate => CDP-1,2-ditetradec-7-enoylglycerol + Diphosphate | cytosol | 2.7.7.41 | ERR2221373.contigs.RAST.CDS.1435 | -
Phosphatidylglycerol synthase (n-C14:1) | CDP-1,2-ditetradec-7-enoylglycerol + Glycerol 3-phosphate => CMP + H+ + Phosphatidylglycerophosphate (ditetradec-7-enoyl, n-C14:1) | cytosol | 2.7.8.5 | ERR2221373.contigs.RAST.CDS.2459 or ERR2221373.contigs.RAST.CDS.1143 | -
phosphatidylglycerol phosphate phosphatase (n-C14:1) | H2O + Phosphatidylglycerophosphate (ditetradec-7-enoyl, n-C14:1) => Phosphatidylglycerol (ditetradec-7-enoyl, n-C14:1) + phosphate | cytosol | 3.1.3.27 | ERR2221373.contigs.RAST.CDS.1410 | -
Lysophospholipase L1 (2-acylglycerophosphotidate, n-C14:1) | 1-tetradec-7-enoyl-sn-glycerol 3-phosphate + H2O => Glycerol 3-phosphate + H+ + tetradecenoate (n-C14:1) | cytosol | 3.1.1.5 | ERR2221373.contigs.RAST.CDS.1250 or ERR2221373.contigs.RAST.CDS.3073 or ERR2221373.contigs.RAST.CDS.2861 | -
glycerol-3-phosphate acyltransferase (C16:0) | Glycerol 3-phosphate + Palmitoyl-ACP (n-C16:0ACP) => 1-hexadecanoyl-sn-glycerol 3-phosphate + acyl carrier protein | cytosol | 2.3.1.15 | ERR2221373.contigs.RAST.CDS.3530 and ERR2221373.contigs.RAST.CDS.2447 | -
palmitoyl-1-acylglycerol-3-phosphate O-acyltransferase | 1-hexadecanoyl-sn-glycerol 3-phosphate + Palmitoyl-CoA (n-C16:0CoA) => CoA + 1,2-dihexadecanoyl-sn-glycerol 3-phosphate | cytosol | 2.3.1.51 | ERR2221373.contigs.RAST.CDS.1373 or ERR2221373.contigs.RAST.CDS.966 | -
CDP-diacylglycerol synthetase (n-C16:0) | CTP + H+ + 1,2-dihexadecanoyl-sn-glycerol 3-phosphate => CDP-1,2-dihexadecanoylglycerol + Diphosphate | cytosol | 2.7.7.41 | ERR2221373.contigs.RAST.CDS.1435 | -
Phosphatidylglycerol synthase (n-C16:0) | CDP-1,2-dihexadecanoylglycerol + Glycerol 3-phosphate => CMP + H+ + Phosphatidylglycerophosphate (dihexadecanoyl, n-C16:0) | cytosol | 2.7.8.5 | ERR2221373.contigs.RAST.CDS.1143 or ERR2221373.contigs.RAST.CDS.2459 | -
phosphatidylglycerol phosphate phosphatase (n-C16:0) | H2O + Phosphatidylglycerophosphate (dihexadecanoyl, n-C16:0) => Phosphatidylglycerol (dihexadecanoyl, n-C16:0) + phosphate | cytosol | 3.1.3.27 | ERR2221373.contigs.RAST.CDS.1410 | -
1-hexadecanoyl-sn-glycerol 3-phosphate O-acyltransferase (n-C16:0) | 1-hexadecanoyl-sn-glycerol 3-phosphate + Palmitoyl-ACP (n-C16:0ACP) => acyl carrier protein + 1,2-dihexadecanoyl-sn-glycerol 3-phosphate | cytosol | 2.3.1.51 | ERR2221373.contigs.RAST.CDS.966 or ERR2221373.contigs.RAST.CDS.1373 | -
Lysophospholipase L1 (2-acylglycerophosphotidate, n-C16:0) | 1-hexadecanoyl-sn-glycerol 3-phosphate + H2O => Glycerol 3-phosphate + H+ + Hexadecanoate (n-C16:0) | cytosol | 3.1.1.5 | ERR2221373.contigs.RAST.CDS.1250 or ERR2221373.contigs.RAST.CDS.2861 or ERR2221373.contigs.RAST.CDS.3073 | -
glycerol-3-phosphate acyltransferase (C16:1) | Glycerol 3-phosphate + cis-hexadec-9-enoyl-[acyl-carrier protein] (n-C16:1) => 1-hexadec-9-enoyl-sn-glycerol 3-phosphate + acyl carrier protein | cytosol | 2.3.1.15 | ERR2221373.contigs.RAST.CDS.3530 and ERR2221373.contigs.RAST.CDS.2447 | -
1-hexadec-7-enoyl-sn-glycerol 3-phosphate O-acyltransferase (n-C16:1) | 1-hexadec-9-enoyl-sn-glycerol 3-phosphate + cis-hexadec-9-enoyl-[acyl-carrier protein] (n-C16:1) => acyl carrier protein + 1,2-dihexadec-9-enoyl-sn-glycerol 3-phosphate | cytosol | 2.3.1.51 | ERR2221373.contigs.RAST.CDS.1373 or ERR2221373.contigs.RAST.CDS.966 | -
CDP-diacylglycerol synthetase (n-C16:1) | CTP + H+ + 1,2-dihexadec-9-enoyl-sn-glycerol 3-phosphate => CDP-1,2-dihexadec-9-enoylglycerol + Diphosphate | cytosol | 2.7.7.41 | ERR2221373.contigs.RAST.CDS.1435 | -
Phosphatidylglycerol synthase (n-C16:1) | CDP-1,2-dihexadec-9-enoylglycerol + Glycerol 3-phosphate => CMP + H+ + Phosphatidylglycerophosphate (dihexadec-9-enoyl, n-C16:1) | cytosol | 2.7.8.5 | ERR2221373.contigs.RAST.CDS.2459 or ERR2221373.contigs.RAST.CDS.1143 | -
phosphatidylglycerol phosphate phosphatase (n-C16:1) | H2O + Phosphatidylglycerophosphate (dihexadec-9-enoyl, n-C16:1) => Phosphatidylglycerol (dihexadec-9-enoyl, n-C16:1) + phosphate | cytosol | 3.1.3.27 | ERR2221373.contigs.RAST.CDS.1410 | -
Lysophospholipase L1 (2-acylglycerophosphotidate, n-C16:1) | 1-hexadec-9-enoyl-sn-glycerol 3-phosphate + H2O => Glycerol 3-phosphate + H+ + Hexadecenoate (n-C16:1) | cytosol | 3.1.1.5 | ERR2221373.contigs.RAST.CDS.1250 or ERR2221373.contigs.RAST.CDS.2861 or ERR2221373.contigs.RAST.CDS.3073 | -
glycerol-3-phosphate acyltransferase (C18:0) | Glycerol 3-phosphate + Octadecanoyl-ACP (n-C18:0ACP) => 1-octadecanoyl-sn-glycerol 3-phosphate + acyl carrier protein | cytosol | 2.3.1.15 | ERR2221373.contigs.RAST.CDS.2447 and ERR2221373.contigs.RAST.CDS.3530 | -
stearoyl-1-acylglycerol-3-phosphate O-acyltransferase | 1-octadecanoyl-sn-glycerol 3-phosphate + Stearoyl-CoA (n-C18:0CoA) => CoA + 1,2-dioctadecanoyl-sn-glycerol 3-phosphate | cytosol | 2.3.1.51 | ERR2221373.contigs.RAST.CDS.1373 or ERR2221373.contigs.RAST.CDS.966 | -
CDP-diacylglycerol synthetase (n-C18:0) | CTP + H+ + 1,2-dioctadecanoyl-sn-glycerol 3-phosphate => CDP-1,2-dioctadecanoylglycerol + Diphosphate | cytosol | 2.7.7.41 | ERR2221373.contigs.RAST.CDS.1435 | -
Phosphatidylglycerol synthase (n-C18:0) | CDP-1,2-dioctadecanoylglycerol + Glycerol 3-phosphate => CMP + H+ + Phosphatidylglycerophosphate (dioctadecanoyl, n-C18:0) | cytosol | 2.7.8.5 | ERR2221373.contigs.RAST.CDS.2459 or ERR2221373.contigs.RAST.CDS.1143 | -
phosphatidylglycerol phosphate phosphatase (n-C18:0) | H2O + Phosphatidylglycerophosphate (dioctadecanoyl, n-C18:0) => Phosphatidylglycerol (dioctadecanoyl, n-C18:0) + phosphate | cytosol | 3.1.3.27 | ERR2221373.contigs.RAST.CDS.1410 | -
Phosphatidylserine syntase (n-C18:0) | CDP-1,2-dioctadecanoylglycerol + L-serine => CMP + H+ + phosphatidylserine (dioctadecanoyl, n-C18:0) | cytosol | 2.7.8.8 | - | -
Phosphatidylserine decarboxylase (n-C18:0) | H+ + phosphatidylserine (dioctadecanoyl, n-C18:0) => CO2 + phosphatidylethanolamine (dioctadecanoyl, n-C18:0) | cytosol | 4.1.1.65 | - | -
1-octadecanoyl-sn-glycerol 3-phosphate O-acyltransferase (n-C18:0) | 1-octadecanoyl-sn-glycerol 3-phosphate + Octadecanoyl-ACP (n-C18:0ACP) => acyl carrier protein + 1,2-dioctadecanoyl-sn-glycerol 3-phosphate | cytosol | 2.3.1.51 | ERR2221373.contigs.RAST.CDS.1373 or ERR2221373.contigs.RAST.CDS.966 | -
Lysophospholipase L1 (2-acylglycerophosphotidate, n-C18:0) | 1-octadecanoyl-sn-glycerol 3-phosphate + H2O => Glycerol 3-phosphate + H+ + octadecanoate (n-C18:0) | cytosol | 3.1.1.5 | ERR2221373.contigs.RAST.CDS.2861 or ERR2221373.contigs.RAST.CDS.3073 or ERR2221373.contigs.RAST.CDS.1250 | -
glycerol-3-phosphate acyltransferase (C18:1) | Glycerol 3-phosphate + cis-octadec-11-enoyl-[acyl-carrier protein] (n-C18:1) => 1-octadec-11-enoyl-sn-glycerol 3-phosphate + acyl carrier protein | cytosol | 2.3.1.15 | ERR2221373.contigs.RAST.CDS.2447 and ERR2221373.contigs.RAST.CDS.3530 | -
1-octadec-7-enoyl-sn-glycerol 3-phosphate O-acyltransferase (n-C18:1) | 1-octadec-11-enoyl-sn-glycerol 3-phosphate + cis-octadec-11-enoyl-[acyl-carrier protein] (n-C18:1) => acyl carrier protein + 1,2-dioctadec-11-enoyl-sn-glycerol 3-phosphate | cytosol | 2.3.1.51 | ERR2221373.contigs.RAST.CDS.966 or ERR2221373.contigs.RAST.CDS.1373 | -
CDP-diacylglycerol synthetase (n-C18:1) | CTP + H+ + 1,2-dioctadec-11-enoyl-sn-glycerol 3-phosphate => CDP-1,2-dioctadec-11-enoylglycerol + Diphosphate | cytosol | 2.7.7.41 | ERR2221373.contigs.RAST.CDS.1435 | -
Phosphatidylglycerol synthase (n-C18:1) | CDP-1,2-dioctadec-11-enoylglycerol + Glycerol 3-phosphate => CMP + H+ + Phosphatidylglycerophosphate (dioctadec-11-enoyl, n-C18:1) | cytosol | 2.7.8.5 | ERR2221373.contigs.RAST.CDS.2459 or ERR2221373.contigs.RAST.CDS.1143 | -
phosphatidylglycerol phosphate phosphatase (n-C18:1) | H2O + Phosphatidylglycerophosphate (dioctadec-11-enoyl, n-C18:1) => Phosphatidylglycerol (dioctadec-11-enoyl, n-C18:1) + phosphate | cytosol | 3.1.3.27 | ERR2221373.contigs.RAST.CDS.1410 | -
Lysophospholipase L1 (2-acylglycerophosphotidate, n-C18:1) | 1-octadec-11-enoyl-sn-glycerol 3-phosphate + H2O => Glycerol 3-phosphate + H+ + octadecenoate (n-C18:1) | cytosol | 3.1.1.5 | ERR2221373.contigs.RAST.CDS.1250 or ERR2221373.contigs.RAST.CDS.2861 or ERR2221373.contigs.RAST.CDS.3073 | -
anteisopentadecanoyl-glycerol-3-phosphate O-acyltransferase | fa4coa,Anteiso-C15:0 CoA Anteisopentadecanoyl-CoA + Glycerol 3-phosphate + H+ => 1-anteisopentadecanoyl-sn-glycerol 3-phosphate (12-methyl-tetradecanoyl, anteiso-C15) + CoA | cytosol | 2.3.1.15 | ERR2221373.contigs.RAST.CDS.2447 and ERR2221373.contigs.RAST.CDS.3530 | -
anteisopentadecanoyl-1-acylglycerol-3-phosphate O-acyltransferase | 1-anteisopentadecanoyl-sn-glycerol 3-phosphate (12-methyl-tetradecanoyl, anteiso-C15) + fa4coa,Anteiso-C15:0 CoA Anteisopentadecanoyl-CoA => CoA + H+ + 1,2-dianteisopentadecanoyl-sn-glycerol 3-phosphate (12-methyl-tetradecanoyl, anteiso-C15) | cytosol | 2.3.1.51 | ERR2221373.contigs.RAST.CDS.1373 or ERR2221373.contigs.RAST.CDS.966 | -
anteisopentadecanoyl-phosphatidate cytidylyltransferase | CTP + H+ + 1,2-dianteisopentadecanoyl-sn-glycerol 3-phosphate (12-methyl-tetradecanoyl, anteiso-C15) => CDP-1,2-dianteisopentadecanoylglycerol (12-methyl-tetradecanoyl, anteiso-C15) + Diphosphate | cytosol | 2.7.7.41 | ERR2221373.contigs.RAST.CDS.1435 | -
anteisopentadecanoyl-CDPdiacylglycerolsn-glycerol-3-phosphate 3-phosphatidyltransferase | CDP-1,2-dianteisopentadecanoylglycerol (12-methyl-tetradecanoyl, anteiso-C15) + Glycerol 3-phosphate => CMP + H+ + Phosphatidylglycerophosphate (12-methyl-tetradecanoyl, anteiso-C15) | cytosol | 2.7.8.5 | ERR2221373.contigs.RAST.CDS.1143 or ERR2221373.contigs.RAST.CDS.2459 | -
anteisopentadecanoyl-Phosphatidylglycerophosphate phosphohydrolase | H2O + Phosphatidylglycerophosphate (12-methyl-tetradecanoyl, anteiso-C15) => Phosphatidylglycerol (12-methyl-tetradecanoyl, anteiso-C15) + phosphate | cytosol | 3.1.3.27 | ERR2221373.contigs.RAST.CDS.1410 | -
anteisoheptadecanoyl-glycerol-3-phosphate O-acyltransferase | fa12coa,Anteiso-C17:0 CoA Anteisoheptadecanoyl-CoA + Glycerol 3-phosphate => 1-anteisoheptadecanoyl-sn-glycerol 3-phosphate (14-methyl-hexadecanoyl, anteiso-C17) + CoA | cytosol | 2.3.1.15 | ERR2221373.contigs.RAST.CDS.2447 and ERR2221373.contigs.RAST.CDS.3530 | -
anteisoheptadecanoyl-1-acylglycerol-3-phosphate O-acyltransferase | 1-anteisoheptadecanoyl-sn-glycerol 3-phosphate (14-methyl-hexadecanoyl, anteiso-C17) + fa12coa,Anteiso-C17:0 CoA Anteisoheptadecanoyl-CoA => CoA + 1,2-dianteisoheptadecanoyl-sn-glycerol 3-phosphate (14-methyl-hexadecanoyl, anteiso-C17) | cytosol | 2.3.1.51 | ERR2221373.contigs.RAST.CDS.966 or ERR2221373.contigs.RAST.CDS.1373 | -
anteisoheptadecanoyl-phosphatidate cytidylyltransferase | CTP + H+ + 1,2-dianteisoheptadecanoyl-sn-glycerol 3-phosphate (14-methyl-hexadecanoyl, anteiso-C17) => CDP-1,2-dianteisoheptadecanoylglycerol (14-methyl-hexadecanoyl, anteiso-C17) + Diphosphate | cytosol | 2.7.7.41 | ERR2221373.contigs.RAST.CDS.1435 | -
anteisoheptadecanoyl-CDPdiacylglycerolsn-glycerol-3-phosphate 3-phosphatidyltransferase | CDP-1,2-dianteisoheptadecanoylglycerol (14-methyl-hexadecanoyl, anteiso-C17) + Glycerol 3-phosphate => CMP + H+ + Phosphatidylglycerophosphate (14-methyl-hexadecanoyl, anteiso-C17) | cytosol | 2.7.8.5 | ERR2221373.contigs.RAST.CDS.1143 or ERR2221373.contigs.RAST.CDS.2459 | -
anteisoheptadecanoyl-Phosphatidylglycerophosphate phosphohydrolase | H2O + Phosphatidylglycerophosphate (14-methyl-hexadecanoyl, anteiso-C17) => Phosphatidylglycerol (14-methyl-hexadecanoyl, anteiso-C17) + phosphate | cytosol | 3.1.3.27 | ERR2221373.contigs.RAST.CDS.1410 | -
anteisoheptadecanoyl-CDPdiacylglycerol-serine O-phosphatidyltransferase | CDP-1,2-dianteisoheptadecanoylglycerol (14-methyl-hexadecanoyl, anteiso-C17) + L-serine => CMP + H+ + Phosphatidylserine (14-methyl-hexadecanoyl, anteiso-C17) | cytosol | 2.7.8.8 | - | -
anteisoheptadecanoyl-phosphatidylserine decarboxylase | H+ + Phosphatidylserine (14-methyl-hexadecanoyl, anteiso-C17) => CO2 + Phosphatidylethanolamine (14-methyl-hexadecanoyl, anteiso-C17) | cytosol | 4.1.1.65 | - | -
isotetradecanoyl-glycerol-3-phosphate O-acyltransferase | Glycerol 3-phosphate + H+ + fa1coa,Iso-C14:0 CoA Isotetradecanoyl-CoA => 1-isotetradecanoyl-sn-glycerol 3-phosphate (12-methyl-tridecanoyl, iso-C14) + CoA | cytosol | 2.3.1.15 | ERR2221373.contigs.RAST.CDS.2447 and ERR2221373.contigs.RAST.CDS.3530 | -